A KEGG organism pathway
Organism: Nanchangia anserum (Prokaryotes > Bacteria > Actinomycetota > Nanchangia)
Genes are placed on KEGG's reference pathway by orthology. The organism may not use every step.

Reaction sequence 1
Step 1: L-Serine => O-Acetyl-L-serine. L-Serine + Acetyl-CoA <=> O-Acetyl-L-serine + CoA (R00586, EC 2.3.1.30). Catalysed by serine O-acetyltransferase: cysE (H8R18_04850).
Step 2: O-Acetyl-L-serine + Hydrogen sulfide => L-Cysteine. O-Acetyl-L-serine + Hydrogen sulfide <=> L-Cysteine + Acetate (R00897, EC 2.5.1.47). Catalysed by cysteine synthase: cysK (H8R18_04845).

Further reactions
* L-Homoserine => O-Succinyl-L-homoserine. Succinyl-CoA + L-Homoserine <=> CoA + O-Succinyl-L-homoserine (R01777, EC 2.3.1.46). Catalysed by homoserine O-acetyltransferase/O-succinyltransferase: H8R18_00990.

Name of this pathway: Sulfur metabolism - Nanchangia anserum
KEGG pathway wik00920
Class: Metabolism > Energy metabolism

Sulfur is an essential element for life and the metabolism of organic sulfur compounds plays an important role in the global sulfur cycle. Sulfur occurs in various oxidation states ranging from +6 in sulfate to -2 in sulfide (H2S). Sulfate reduction can occur in both an energy consuming assimilatory pathway and an energy producing dissimilatory pathway. The assimilatory pathway, which is found in a wide range of organisms, produces reduced sulfur compounds for the biosynthesis of S-containing amino acids and does not lead to direct excretion of sulfide. In the dissimilatory pathway, which is restricted to obligatory anaerobic bacterial and archaeal lineages, sulfate (or sulfur) is the terminal electron acceptor of the respiratory chain producing large quantities of inorganic sulfide. Both pathways start from the activation of sulfate by reaction with ATP to form adenylyl sulfate (APS). In the assimilatory pathway APS is converted to 3'-phosphoadenylyl sulfate (PAPS) and then reduced to sulfite, and sulfite is further reduced to sulfide by the assimilatory sulfite reductase. In the dissimilatory pathway APS is directly reduced to sulfite, and sulfite is further reduced to sulfide by the dissimilatory sulfite reductase. The capacity for oxidation of sulfur is quite widespread among bacteria and archaea, comprising phototrophs and chemolithoautotrophs. The SOX (sulfur-oxidation) system is a well-known sulfur oxidation pathway and is found in both photosynthetic and non-photosynthetic sulfur-oxidizing bacteria. Green sulfur bacteria and purple sulfur bacteria carry out anoxygenic photosynthesis with reduced sulfur compounds such as sulfide and elemental sulfur, as well as thiosulfate (in some species with the SOX system), as the electron donor for photoautotrophic growth. In some chemolithoautotrophic sulfur oxidizers (such as Thiobacillus denitrificans), it has been suggested that dissimilatory sulfur reduction enzymes operate in the reverse direction, forming a sulfur oxidation pathway from sulfite to APS and then to sulfate.

Modules complete in this genome
* Cysteine biosynthesis, serine => cysteine (M00021)
